Biotin biosynthesis in Kitasatospora cineracea

Class: Cofactor biosynthesis. Proteins placed by automatic annotation (unreviewed entries).

Sub-pathway: 7,8-diaminononanoate from 8-amino-7-oxononanoate (SAM route)
Step 1 of 1: adenosylmethionine--8-amino-7-oxononanoate transaminase (EC 2.6.1.62). Genes: bioA (EDD38_6764, A0A3N4RA97)
  (8S)-8-amino-7-oxononanoate + S-adenosyl-L-methionine = S-adenosyl-4-methylsulfanyl-2-oxobutanoate + (7R,8S)-7,8-diammoniononanoate [RHEA:16861]

Sub-pathway: biotin from 7,8-diaminononanoate
Step 1 of 2: dethiobiotin synthase (EC 6.3.3.3). Genes: bioD (EDD38_6763, A0A3N4RFK6)
  (7R,8S)-7,8-diammoniononanoate + CO2 + ATP = (4R,5S)-dethiobiotin + ADP + phosphate + 3 H(+) [RHEA:15805]
Step 2 of 2: biotin synthase (EC 2.8.1.6). Genes: bioB (EDD38_6765, A0A3N4RMH1)
  (4R,5S)-dethiobiotin + (sulfur carrier)-SH + 2 reduced [2Fe-2S]-[ferredoxin] + 2 S-adenosyl-L-methionine = (sulfur carrier)-H + biotin + 2 5'-deoxyadenosine + 2 L-methionine + 2 oxidized [2Fe-2S]-[ferredoxin] [RHEA:22060]
